Organism: Lutibaculum baratangense AMV1. Proteins placed by automatic annotation (unreviewed entries).

Member: molybdopterin synthase (EC 2.8.1.12). Genes: N177_3271 (V4T9K7)
  2 [molybdopterin-synthase sulfur-carrier protein]-C-terminal-Gly-aminoethanethioate + cyclic pyranopterin phosphate + H2O = molybdopterin + 2 [molybdopterin-synthase sulfur-carrier protein]-C-terminal Gly-Gly + 2 H(+) [RHEA:26333]
Member: molybdopterin molybdotransferase (EC 2.10.1.1). Genes: N177_0526 (V4R458), N177_3554 (V4RBH0)
  adenylyl-molybdopterin + molybdate = Mo-molybdopterin + AMP + H(+) [RHEA:35047]
Member: GTP 3',8-cyclase (EC 4.1.99.22). Genes: moaA (N177_3997, V4RHW9)
  GTP + AH2 + S-adenosyl-L-methionine = (8S)-3',8-cyclo-7,8-dihydroguanosine 5'-triphosphate + 5'-deoxyadenosine + L-methionine + A + H(+) [RHEA:49576]
Member: cyclic pyranopterin monophosphate synthase (EC 4.6.1.17). Genes: moaC (N177_3555, V4QUS2)
  (8S)-3',8-cyclo-7,8-dihydroguanosine 5'-triphosphate = cyclic pyranopterin phosphate + diphosphate [RHEA:49580]
Other members. Genes: N177_2112 (V4RHG0)

Pathway: molybdopterin biosynthesis (cofactor biosynthesis) in Lutibaculum baratangense AMV1.
